Organism: Aspergillus sergii. Proteins placed by automatic annotation (unreviewed entries).

Member: 4-hydroxybenzoate polyprenyltransferase (EC 2.5.1.39). Genes: BDV39DRAFT_184956 (A0A5N6WNP2)
  an all-trans-polyprenyl diphosphate + 4-hydroxybenzoate = a 4-hydroxy-3-(all-trans-polyprenyl)benzoate + diphosphate [RHEA:44504]
Other members. Genes: BDV39DRAFT_211364 (A0A5N6WJE6), BDV39DRAFT_212517 (A0A5N6WKH4)

Pathway: terpenoid biosynthesis (secondary metabolite biosynthesis) in Aspergillus sergii.
